Organism: Yoonia maritima. Proteins placed by automatic annotation (unreviewed entries).

Sub-pathway: protoheme from protoporphyrin-IX
Step 1 of 1: protoporphyrin ferrochelatase (EC 4.98.1.1); coproporphyrin ferrochelatase (EC 4.99.1.9). Genes: hemH (CLV80_11156, A0A2T0VVZ7)
  heme b + 2 H(+) = protoporphyrin IX + Fe(2+) [RHEA:22584]
  Fe-coproporphyrin III + 2 H(+) = coproporphyrin III + Fe(2+) [RHEA:49572]

Pathway: protoheme biosynthesis (porphyrin-containing compound metabolism) in Yoonia maritima.
